AMP biosynthesis via salvage pathway in Rubrivivax rivuli

Class: Purine metabolism. Proteins placed by automatic annotation (unreviewed entries).

Sub-pathway: AMP from ADP
Step 1 of 1: adenylate kinase (EC 2.7.4.3). Genes: adk (EOE66_15735, A0A437RFL2)
  AMP + ATP = 2 ADP [RHEA:12973]

Sub-pathway: AMP from adenine
Step 1 of 1: adenine phosphoribosyltransferase (EC 2.4.2.7). Genes: apt (EOE66_02235, A0A437RRI9)
  AMP + diphosphate = 5-phospho-alpha-D-ribose 1-diphosphate + adenine [RHEA:16609]
